A KEGG organism pathway
Organism: Ruminococcus champanellensis (Prokaryotes > Bacteria > Clostridia > Ruminococcus)
Derived from the reference map by orthology, which does not show that the pathway is active here.
Only part of this genome's gene assignments is listed here.

Reactions:
L-Aspartate => 4-Phospho-L-aspartate. ATP + L-Aspartate <=> ADP + 4-Phospho-L-aspartate (R00480, EC 2.7.2.4). Catalysed by aspartate kinase: RUM_04300.
Sulfate => Adenylyl sulfate. ATP + Sulfate <=> Diphosphate + Adenylyl sulfate (R00529, EC 2.7.7.4). Catalysed by sulfate adenylyltransferase subunit 2: RUM_17200.
Pyruvate + L-Aspartate 4-semialdehyde => (2S,4S)-4-Hydroxy-2,3,4,5-tetrahydrodipicolinate. L-Aspartate 4-semialdehyde + Pyruvate <=> (2S,4S)-4-Hydroxy-2,3,4,5-tetrahydrodipicolinate + H2O (R10147, EC 4.3.3.7). Catalysed by 4-hydroxy-tetrahydrodipicolinate synthase: RUM_20410.
(2S,4S)-4-Hydroxy-2,3,4,5-tetrahydrodipicolinate => 2,3,4,5-Tetrahydrodipicolinate. 2,3,4,5-Tetrahydrodipicolinate + NAD+ + H2O <=> (2S,4S)-4-Hydroxy-2,3,4,5-tetrahydrodipicolinate + NADH + H+ (R04198, EC 1.17.1.8). Catalysed by 4-hydroxy-tetrahydrodipicolinate reductase: RUM_20400.
(2S,4S)-4-Hydroxy-2,3,4,5-tetrahydrodipicolinate => 2,3,4,5-Tetrahydrodipicolinate. 2,3,4,5-Tetrahydrodipicolinate + NADP+ + H2O <=> (2S,4S)-4-Hydroxy-2,3,4,5-tetrahydrodipicolinate + NADPH + H+ (R04199, EC 1.17.1.8). Catalysed by 4-hydroxy-tetrahydrodipicolinate reductase: RUM_20400.

Other genes on the map:
RUM_20430: aspartate-semialdehyde dehydrogenase [K00133; EC 1.2.1.11]

Name of this pathway: Monobactam biosynthesis - Ruminococcus champanellensis
KEGG pathway rch00261
Class: Metabolism > Biosynthesis of other secondary metabolites
